Organism: Sisymbrium irio
Source: PlantRegMap
Method: promoter motif matches that lie in conserved elements or pass the FunTFBS conservation filter

Targets with a functional binding site (FunTFBS) (275):
676745754, 676777390, 676793132, 676726048, 676720308, 676781026, 676726066, 676728618, 676723328, 676725822, 676758524, 676740612, 676761876, 676760358, 676742998, 676735716, 676770448, 676752320, 676792890, 676753376, 676759798, 676717806, 676738150, 676721284, 676790160,
676780018, 676793018, 676734896, 676784426, 676726114, 676762612, 676737976, 676775290, 676790018, 676755266, 676762658, 676741236, 676738210, 676766430, 676727914, 676731052, 676758166, 676784020, 676718624, 676709914, 676752428, 676783792, 676741652, 676768946, 676748036,
676732798, 676789992, 676759962, 676791680, 676753386, 676723236, 676782062, 676763430, 676709772, 676726392, 676754538, 676749312, 676732520, 676738656, 676731540, 676753802, 676745208, 676794072, 676780522, 676720980, 676787856, 676726684, 676779466, 676786192, 676744666,
676783140, 676727070, 676760794, 676722580, 676738184, 676721186, 676786608, 676788256, 676721556, 676758398, 676776702, 676717910, 676755672, 676718198, 676739572, 676781352, 676740062, 676738186, 676790996, 676743550, 676709918, 676778076, 676724406, 676752082, 676752064,
676764556, 676773772, 676729182, 676753504, 676766600, 676779124, 676744122, 676720662, 676712338, 676764926, 676731016, 676718874, 676729680, 676730520, 676760068, 676773216, 676751978, 676737228, 676736498, 676725958, 676767212, 676766352, 676781040, 676759714, 676743900,
676758108, 676735192, 676748424, 676789072, 676753374, 676789232, 676755502, 676725032, 676765070, 676713812, 676754992, 676715448, 676723534, 676745246, 676727628, 676715446, 676720558, 676732614, 676793986, 676783094, 676719360, 676759842, 676756238, 676733710, 676772506,
676739930, 676747742, 676720664, 676707856, 676766218, 676758330, 676716982, 676792418, 676758676, 676744378, 676791074, 676794674, 676772066, 676724242, 676751406, 676757480, 676743440, 676723096, 676720532, 676745666, 676745972, 676755212, 676755406, 676732802, 676730748,
676721270, 676735620, 676720386, 676725562, 676757152, 676772240, 676722196, 676735776, 676745750, 676781024, 676738788, 676764948, 676770512, 676708234, 676711976, 676754604, 676741442, 676753754, 676778778, 676746162, 676734046, 676792300, 676764918, 676794490, 676788216,
676776798, 676730456, 676746102, 676737950, 676780374, 676741332, 676731256, 676766428, 676780674, 676768850, 676729642, 676721200, 676792420, 676718400, 676765434, 676743036, 676726044, 676765954, 676751386, 676772282, 676794488, 676777558, 676787916, 676791072, 676760360,
676752208, 676728496, 676788166, 676709912, 676727062, 676758332, 676731054, 676743302, 676708472, 676721142, 676785590, 676756510, 676714872, 676758752, 676782918, 676731044, 676735718, 676727164, 676727294, 676709082, 676748460, 676714652, 676741374, 676720058, 676752154,
676791062, 676731234, 676749148, 676745936, 676788694, 676754378, 676760898, 676750710, 676751530, 676750670, 676765482, 676723426, 676760680, 676780670, 676753444, 676708162, 676740280, 676740086, 676734646, 676740460, 676782410, 676726842, 676788400, 676780962, 676750044

Targets with a motif in a conserved element (1248):
676727086, 676745790, 676746098, 676781042, 676747736, 676718878, 676787942, 676746824, 676726940, 676786836, 676747528, 676764194, 676744610, 676728638, 676745442, 676755332, 676721228, 676711190, 676727210, 676753620, 676742850, 676722144, 676789920, 676713530, 676762708,
676755450, 676753710, 676786360, 676754868, 676738286, 676710926, 676788258, 676718238, 676755782, 676735018, 676782374, 676708594, 676764192, 676780090, 676747192, 676727530, 676784646, 676718026, 676755710, 676724546, 676760030, 676762614, 676744204, 676756898, 676787886,
676786102, 676779130, 676726990, 676765184, 676712664, 676725448, 676755216, 676760700, 676710072, 676788986, 676751100, 676789946, 676763676, 676749176, 676765732, 676729164, 676786118, 676786140, 676735626, 676757870, 676735562, 676784158, 676773194, 676728292, 676739356,
676743344, 676762530, 676735424, 676713172, 676775616, 676789748, 676730058, 676731168, 676747750, 676784440, 676731468, 676729178, 676749816, 676762968, 676730056, 676780222, 676784378, 676756862, 676786272, 676780600, 676728460, 676769320, 676721594, 676747694, 676789208,
676712734, 676743808, 676756440, 676741644, 676784706, 676721884, 676710464, 676764046, 676765464, 676724198, 676709702, 676791428, 676791706, 676735524, 676779254, 676757672, 676714670, 676718022, 676731724, 676726018, 676786624, 676786120, 676780112, 676732700, 676760294,
676777146, 676724758, 676773652, 676789060, 676761330, 676726056, 676773288, 676735052, 676715466, 676786190, 676779894, 676754546, 676732578, 676747744, 676729542, 676783712, 676789646, 676760028, 676787102, 676741302, 676708106, 676718094, 676789064, 676748134, 676739646,
676737748, 676755950, 676749090, 676749524, 676737478, 676758252, 676733100, 676769328, 676790006, 676781132, 676728590, 676720824, 676729716, 676718156, 676727080, 676737600, 676745918, 676791526, 676791614, 676736606, 676773256, 676781494, 676759458, 676715702, 676731188,
676753314, 676724640, 676783768, 676753292, 676740676, 676758496, 676731172, 676739468, 676777658, 676731316, 676718206, 676726998, 676738908, 676739152, 676713206, 676712620, 676727586, 676775294, 676747538, 676729204, 676708332, 676786322, 676793978, 676725970, 676712918,
676717994, 676743800, 676741428, 676728442, 676708506, 676768592, 676743782, 676781216, 676785614, 676726926, 676780194, 676723330, 676751504, 676765046, 676765436, 676742390, 676721382, 676759512, 676761274, 676710890, 676736916, 676758638, 676744930, 676750286, 676783002,
676723904, 676773102, 676774600, 676752060, 676744602, 676786640, 676718402, 676742772, 676737564, 676725462, 676755546, 676743106, 676733306, 676737996, 676766108, 676792454, 676757974, 676750664, 676726384, 676711394, 676775910, 676737544, 676740648, 676731162, 676748480,
676720802, 676709032, 676731298, 676726126, 676713418, 676784694, 676757950, 676788396, 676789168, 676714842, 676790030, 676775912, 676755262, 676740016, 676791124, 676747230, 676733264, 676758234, 676792930, 676776080, 676763058, 676748538, 676758470, 676751940, 676752510,
676723202, 676712728, 676756122, 676709572, 676733348, 676768094, 676785632, 676740268, 676718930, 676713826, 676789136, 676714174, 676708340, 676749410, 676752816, 676765786, 676725618, 676760364, 676721204, 676724482, 676717874, 676744258, 676749174, 676743372, 676739198,
676749316, 676738572, 676753354, 676790138, 676710112, 676724662, 676766198, 676748820, 676727354, 676751534, 676788388, 676729044, 676759182, 676738060, 676709992, 676759854, 676770106, 676766234, 676747036, 676721420, 676744264, 676722228, 676766186, 676759176, 676712768,
676742956, 676784720, 676753856, 676740284, 676717880, 676779288, 676731450, 676764962, 676749240, 676716904, 676776242, 676717706, 676749340, 676737750, 676789630, 676760366, 676754804, 676739614, 676765794, 676754248, 676793720, 676792666, 676788200, 676779014, 676757634,
676754790, 676780590, 676743296, 676757286, 676767270, 676784608, 676771906, 676756488, 676787984, 676712732, 676731800, 676736104, 676789234, 676732312, 676730924, 676753826, 676765128, 676711048, 676715514, 676739724, 676752850, 676780698, 676772822, 676735530, 676735046,
676759740, 676739714, 676784594, 676773246, 676783444, 676794116, 676747730, 676782428, 676753712, 676717698, 676753290, 676756218, 676717862, 676742948, 676723706, 676746218, 676748974, 676742914, 676715106, 676791986, 676739466, 676739664, 676762706, 676724484, 676739916,
676711058, 676712386, 676721188, 676779334, 676731376, 676747070, 676749298, 676727144, 676741122, 676784664, 676782426, 676794618, 676760560, 676718916, 676729702, 676794040, 676741608, 676765862, 676765008, 676750658, 676742896, 676710742, 676782526, 676772200, 676778134,
676753518, 676742120, 676734608, 676773482, 676710858, 676747038, 676745682, 676727900, 676735526, 676771996, 676726932, 676730944, 676716926, 676755098, 676730460, 676761894, 676718248, 676786122, 676789190, 676717450, 676751102, 676751966, 676753082, 676709314, 676748534,
676758514, 676718078, 676712790, 676722928, 676745418, 676735068, 676732104, 676727970, 676716586, 676789628, 676780594, 676761652, 676751654, 676750642, 676714970, 676778854, 676720756, 676729176, 676720878, 676766018, 676746772, 676729300, 676710690, 676751636, 676732418,
676710074, 676757412, 676772010, 676712894, 676794188, 676763222, 676710940, 676748252, 676716508, 676725532, 676736652, 676754942, 676720480, 676761956, 676767582, 676763448, 676757416, 676732834, 676750648, 676726942, 676726614, 676735908, 676759724, 676766420, 676726632,
676792680, 676752626, 676742182, 676759308, 676731254, 676760886, 676715770, 676772220, 676712068, 676762592, 676765190, 676761000, 676729746, 676776032, 676762352, 676724218, 676732350, 676775592, 676762098, 676714168, 676748980, 676738188, 676765908, 676786072, 676709304,
676737772, 676755362, 676727154, 676739844, 676736126, 676728506, 676760594, 676792400, 676714386, 676747702, 676773048, 676744966, 676776998, 676727232, 676789934, 676759462, 676751116, 676727126, 676788430, 676736634, 676739410, 676792462, 676717950, 676786738, 676759532,
676735628, 676770562, 676794146, 676746080, 676724638, 676731762, 676747708, 676721162, 676776184, 676735916, 676722186, 676746510, 676772778, 676727174, 676756490, 676774804, 676750746, 676725730, 676739560, 676717786, 676736468, 676739730, 676719344, 676715544, 676742190,
676720696, 676753842, 676735600, 676723214, 676738190, 676733950, 676724940, 676764118, 676710048, 676779360, 676766488, 676786232, 676719940, 676739568, 676785822, 676771574, 676774438, 676734078, 676739626, 676758556, 676780060, 676708446, 676781452, 676714700, 676777994,
676738246, 676794452, 676747492, 676771784, 676731174, 676717804, 676724150, 676714864, 676744024, 676714962, 676751548, 676784154, 676737316, 676759396, 676782188, 676715848, 676738026, 676728170, 676748402, 676752858, 676786070, 676760292, 676765362, 676744932, 676725846,
676780776, 676755542, 676789750, 676746724, 676729154, 676730446, 676762358, 676747110, 676731120, 676726112, 676786614, 676708222, 676757036, 676785924, 676753602, 676728260, 676720740, 676734888, 676735772, 676723384, 676788922, 676760626, 676752892, 676741458, 676794532,
676725902, 676752074, 676727972, 676790226, 676792408, 676784716, 676729986, 676749362, 676737404, 676710684, 676743814, 676757858, 676780702, 676724214, 676719598, 676726510, 676729130, 676748292, 676728628, 676724220, 676753718, 676754866, 676742794, 676790038, 676770180,
676786406, 676782786, 676786620, 676720776, 676725534, 676794538, 676787920, 676732734, 676774334, 676713306, 676715626, 676770548, 676729828, 676763046, 676766620, 676728556, 676771126, 676725634, 676729098, 676777826, 676752874, 676785652, 676735422, 676731818, 676790440,
676738042, 676727244, 676740638, 676735788, 676771076, 676782548, 676720640, 676766200, 676722128, 676735086, 676728242, 676719146, 676742216, 676717442, 676716656, 676722162, 676746118, 676745674, 676727532, 676743952, 676715966, 676729202, 676733732, 676753380, 676729064,
676710884, 676782328, 676773258, 676720816, 676733662, 676727350, 676734518, 676752174, 676743104, 676710734, 676775110, 676710892, 676714640, 676787268, 676753630, 676752486, 676789818, 676742450, 676757972, 676755260, 676791644, 676785686, 676755716, 676780762, 676766894,
676717988, 676710004, 676736932, 676709688, 676743328, 676754274, 676759472, 676744060, 676735070, 676765166, 676758506, 676786846, 676726936, 676771894, 676777140, 676737878, 676755380, 676785922, 676718960, 676773038, 676764996, 676725786, 676754386, 676789096, 676773132,
676785524, 676776280, 676782244, 676749040, 676726654, 676723576, 676709312, 676731068, 676730388, 676757294, 676727590, 676789766, 676727248, 676719612, 676739644, 676790590, 676780728, 676721376, 676758384, 676710806, 676760632, 676787406, 676749100, 676726938, 676751380,
676726986, 676764906, 676788198, 676758862, 676716568, 676769446, 676716024, 676720748, 676716644, 676778016, 676777676, 676721942, 676781728, 676753522, 676717810, 676765088, 676731840, 676727860, 676732482, 676743984, 676725850, 676780182, 676779498, 676754280, 676761880,
676792990, 676792542, 676788194, 676739538, 676745752, 676710014, 676749104, 676722206, 676737112, 676766912, 676729712, 676771884, 676711096, 676787882, 676780894, 676794220, 676751322, 676726740, 676743082, 676755888, 676745956, 676725190, 676761460, 676777814, 676793338,
676743008, 676729446, 676752148, 676716062, 676780180, 676781124, 676723238, 676782098, 676735804, 676737864, 676731076, 676777696, 676732404, 676717794, 676723628, 676732988, 676765370, 676713262, 676752930, 676788616, 676728282, 676727100, 676752950, 676714644, 676789110,
676764388, 676734720, 676753458, 676776178, 676743020, 676791672, 676710816, 676711582, 676734848, 676717708, 676743400, 676765360, 676752784, 676715538, 676780646, 676730766, 676763042, 676785036, 676737216, 676716224, 676714814, 676765866, 676790188, 676751676, 676779348,
676744834, 676716628, 676714890, 676776096, 676790034, 676789320, 676720832, 676723506, 676776244, 676725358, 676723712, 676712324, 676758868, 676712618, 676781446, 676772238, 676731464, 676727110, 676793776, 676750644, 676759166, 676723544, 676794516, 676744044, 676714340,
676727626, 676759394, 676727430, 676712748, 676750280, 676767880, 676730420, 676751882, 676710068, 676773104, 676738046, 676781766, 676769434, 676723656, 676788572, 676790482, 676792564, 676714852, 676749564, 676752312, 676769396, 676741330, 676752934, 676723650, 676788982,
676720332, 676734922, 676782354, 676755866, 676739302, 676727202, 676714682, 676792586, 676727026, 676775988, 676743834, 676725352, 676745202, 676711322, 676772364, 676753032, 676724692, 676789764, 676772298, 676781390, 676788968, 676775924, 676779396, 676710000, 676755662,
676721112, 676734076, 676727384, 676760650, 676760628, 676745852, 676718592, 676785214, 676741378, 676720580, 676737240, 676755698, 676770690, 676790008, 676747692, 676714166, 676765824, 676718360, 676755700, 676747286, 676763044, 676744286, 676710692, 676730658, 676713042,
676756776, 676712758, 676741464, 676771516, 676742848, 676719806, 676777782, 676783638, 676726866, 676759324, 676715682, 676783160, 676729146, 676726198, 676773756, 676793976, 676735514, 676739372, 676789206, 676719600, 676764838, 676747202, 676730250, 676714668, 676781486,
676720652, 676756004, 676713076, 676788144, 676731252, 676743236, 676718140, 676724698, 676743000, 676719724, 676780744, 676735948, 676743608, 676752646, 676724982, 676788532, 676789408, 676715624, 676732984, 676758190, 676726124, 676752380, 676720578, 676758394, 676743160,
676713912, 676726906, 676784484, 676740522, 676752020, 676725966, 676772274, 676764990, 676771518, 676725892, 676759596, 676720812, 676725350, 676764048, 676731426, 676728476, 676756882, 676721936, 676783326, 676758660, 676786740, 676757090, 676728764, 676732816, 676734630,
676761430, 676779598, 676720932, 676721854, 676773504, 676754578, 676720822, 676751708, 676778764, 676730736, 676789912, 676732592, 676774580, 676763020, 676728738, 676779302, 676760278, 676725000, 676782226, 676748138, 676786484, 676744248, 676739550, 676761884, 676746648,
676739648, 676725330, 676738050, 676735032, 676767252, 676732132, 676788686, 676732782, 676731048, 676786626, 676776970, 676710840, 676735950, 676709306, 676721362, 676754566, 676790798, 676767864, 676767250, 676720994, 676726054, 676781696, 676714208, 676782464, 676787890,
676709998, 676786244, 676785526, 676707854, 676723018, 676789512, 676749278, 676723746, 676708448, 676729826, 676749740, 676759650, 676759536, 676789714, 676715912, 676743278, 676726354, 676736604, 676789042, 676723458, 676728212, 676741686, 676735564, 676772362, 676758468,
676746982, 676752000, 676714984, 676757674, 676714758, 676732990, 676785670, 676732330, 676743318, 676793208, 676714176, 676765764, 676767484, 676765646, 676740282, 676721274, 676732860, 676763048, 676753560, 676716690, 676781364, 676755360, 676746674, 676775056, 676723180,
676737364, 676758314, 676784482, 676735774, 676740360, 676762930, 676744102, 676781430, 676765952, 676753668, 676741018, 676767216, 676781712, 676728626, 676723184, 676789656, 676785236, 676789486, 676758680, 676760838, 676750108, 676733516, 676743316, 676744694, 676774598,
676744716, 676754536, 676748930, 676729754, 676773620, 676777130, 676709390, 676752004, 676725514, 676761532, 676712554, 676745652, 676782340, 676714680, 676788124, 676745856, 676728086, 676716584, 676784132, 676732102, 676762330, 676761822, 676724340, 676784588, 676781924,
676749490, 676764428, 676788172, 676738240, 676740444, 676736882, 676740186, 676714666, 676757280, 676754872, 676772834, 676740576, 676734864, 676725680, 676718160, 676760892, 676789852, 676732624, 676711030, 676735124, 676741770, 676785148, 676792490

Regulon: 676719318 targets
